A KEGG organism pathway
Organism: Oratosquilla oratoria (Japanese mantis shrimp) (Eukaryotes > Animals > other Arthropods > Crustaceans)
The steps and any description are KEGG's general ones. This genome's genes are matched to them by orthology.
Only part of this genome's gene assignments is listed here.

Genes
AMPdeam (143039880): AMP deaminase [K01490; EC 3.5.4.6]
Atpalpha (143031117): sodium/potassium-transporting ATPase subunit alpha [K01539; EC 7.2.2.13]
Eno (143037965): enolase 1/2/3 [K01689; EC 4.2.1.11]
DAAM (143018634): dishevelled associated activator of morphogenesis [K04512]
wb (143031695): laminin, alpha 1/2 [K05637]
Vinc (143024657): vinculin [K05700]
dia (143029828): diaphanous 2 [K05741]
kst (143017881): spectrin beta, non-erythrocytic 1/4/5 [K06115]
Dg (143025471): dystroglycan 1 [K06265]
rhea (143020875): talin [K06271]
143028637: integrin alpha-IIb-like isoform X1 [K06476]
143029917: integrin alpha-8-like [K06584]
143040694: integrin alpha-8-like [K06584]
143037463: collagen type IX alpha [K08131]
143027245: calpain-B-like isoform X1 [K08573; EC 3.4.22.54]
143022071: cysteine and glycine-rich protein [K09377]
zip (143026500): myosin heavy chain 9/10/11/14 [K10352]
cpa (143024716): F-actin-capping protein subunit alpha [K10364]
tmod (143026561): tropomodulin [K10370]
143038569: tropomyosin 1 [K10373]
up (143029811): troponin T, fast skeletal muscle [K12046]
Scgdelta (143022587): delta-sarcoglycan [K12563]
Scgbeta (143036510): beta-sarcoglycan [K12566]
143022668: fibulin 1/2 [K17307]
Frl (143029289): formic-like protein [K23957]
143038108: inverted formin-2 [K23958]

Name of this pathway: Cytoskeleton in muscle cells - Oratosquilla oratoria (Japanese mantis shrimp)
KEGG pathway oot04820
Class: Cellular Processes > Cell motility
